# Atrazine degradation - Mycobacteroides salmoniphilum
KEGG pathway msal00791
Organism: Mycobacteroides salmoniphilum (Prokaryotes > Bacteria > Actinomycetota > Mycobacteroides)
Projected from a reference pathway through KEGG orthologs, so not all of it need apply to this organism.
Class: Metabolism > Xenobiotics biodegradation and metabolism

Reactions
- Urea => CO2. Urea + H2O <=> CO2 + 2 Ammonia (R00131, EC 3.5.1.5). Catalysed by urease subunit alpha: ureC (DSM43276_02143); urease subunit beta: ureB (DSM43276_02142); urease subunit gamma: ureA (DSM43276_02141).
- Urea => Urea-1-carboxylate. ATP + Urea + HCO3- <=> ADP + Orthophosphate + Urea-1-carboxylate (R00774, EC 6.3.4.6). Catalysed by urea/guanidine carboxylase: kipA_1 (DSM43276_03931).
- Urea-1-carboxylate => CO2. Urea-1-carboxylate + H2O <=> 2 CO2 + 2 Ammonia (R00005, EC 3.5.1.54). Catalysed by allophanate hydrolase: atzF (DSM43276_01421).
- Urea => HCO3-. Urea + 2 H2O <=> HCO3- + 2 Ammonia (R13420, EC 3.5.1.5). Catalysed by urease subunit alpha: ureC; urease subunit beta: ureB; urease subunit gamma: ureA.
- ATP + Guanidine + HCO3- <=> ADP + Orthophosphate + Carboxyguanidine (R13626, EC 6.3.4.26). Catalysed by urea/guanidine carboxylase: kipA_1.
- Carboxyguanidine + H2O <=> Urea-1-carboxylate + Ammonia (R13628, EC 3.5.1.140). Catalysed by carboxyguanidine deiminase: DSM43276_03929; carboxyguanidine deiminase: DSM43276_03930.
